Citrate Lyase Activation (SMP0486641, PW509867)

Organism: Bacteroides eggerthii 1_2_48FAA
Category: Metabolite Pathway / Metabolic
Propagated by homology from SMP0002087

Description:
The citrate lyase activation starts with a 3-dephospho-CoA reacting with ATP and a hydrogen ion through a triphosphoribosyl-dephospho-CoA synthase resulting in a adenine and a 2'-(5'-triphospho-alpha-D-ribosyl)-3'-dephospho-CoA. The latter compound in turn reacts with with a citrate lyase acyl-carrier protein through a apo-citrate lyase phosphoribosyl-dephospho-CoA transferase resulting in the release of a pyrophosphate and a hydrogen ion and a holo citrate lyase acyl-carrier protein.This protein complex can either react with a hydrogen ion and a acetate resulting in the release of a water and an acetyl-holo citrate lyase acyl-carrier protein. The holo acyl-carrier protein creacts with an ATP and an acetate through a citrate lyase synthase resulting in the release of an AMP, a pyrophosphate and an acetyl-holo citrate lyase acyl-ccarrier protein. The holo citrate lyase acyl-carrier protein can also interact with an S-acetyl phosphopantethiene resulting in the release of a 4-phosphopantethiene and an acetyl-holo citrate lyase acyl-carrier protein.

Genes in the diagram:
HMPREF1016_01214, HMPREF1016_01449, HMPREF1016_02903

Compounds and other labels in the diagram:
2'-(5-Triphosphoribosyl)-3'-dephospho-CoA; 4'-phosphopantetheine; [a holo citrate lyase acyl-carrier protein];  [an apo citrate-lyase acyl-carrier protein]; Acetic acid; Adenine; Adenosine monophosphate; Adenosine triphosphate; an acetyl-[holo citrate lyase acyl-carrier protein]; Dephospho-CoA; Hydrogen Ion; Pyrophosphate; S-acetyl phosphopantetheine; Water